Protein lipoylation via endogenous pathway in Aquirufa nivalisilvae

Class: Protein modification. Proteins placed by automatic annotation (unreviewed entries).

Sub-pathway: protein N(6)-(lipoyl)lysine from octanoyl-[acyl-carrier-protein]
Step 1 of 2: lipoyl(octanoyl) transferase (EC 2.3.1.181). Genes: lipB (HME7025_00037, A0A2S2DRI2)
  octanoyl-[ACP] + L-lysyl-[protein] = N(6)-octanoyl-L-lysyl-[protein] + holo-[ACP] + H(+) [RHEA:17665]
Step 2 of 2: lipoyl synthase (EC 2.8.1.8). Genes: lipA (HME7025_01014, A0A2S2DU07)
  [[Fe-S] cluster scaffold protein carrying a second [4Fe-4S](2+) cluster] + N(6)-octanoyl-L-lysyl-[protein] + 2 oxidized [2Fe-2S]-[ferredoxin] + 2 S-adenosyl-L-methionine + 4 H(+) = [[Fe-S] cluster scaffold protein] + N(6)-[(R)-dihydrolipoyl]-L-lysyl-[protein] + 4 Fe(3+) + 2 hydrogen sulfide + 2 5'-deoxyadenosine + 2 L-methionine + 2 reduced [2Fe-2S]-[ferredoxin] [RHEA:16585]
